MapMan bin: Lipid metabolism > glycerolipid biosynthesis > diacylglycerol > phosphatidate phosphatase (LPP-gamma)
Species: Oryza alta
Database: MapMan bin assignment (PLAZA 5.0)
Identifier: 5.2.2.3
Parent bin: Lipid metabolism > glycerolipid biosynthesis > diacylglycerol

Genes assigned to this bin (2):
- GWHGAZTO001905
- GWHGAZTO023482
